FAD biosynthesis in Janthinobacterium tructae

Class: Cofactor biosynthesis. Proteins placed by automatic annotation (unreviewed entries).

Sub-pathway: FAD from FMN
Step 1 of 1: FAD synthase (EC 2.7.7.2); riboflavin kinase (EC 2.7.1.26). Genes: FJQ89_12890 (A0A4Y6RFJ8)
  FMN + ATP + H(+) = FAD + diphosphate [RHEA:17237]
  riboflavin + ATP = FMN + ADP + H(+) [RHEA:14357]
